Pyridoxal 5'-phosphate salvage in Photorhabdus temperata J3

Class: Cofactor metabolism. Proteins placed by automatic annotation (unreviewed entries).

Sub-pathway: pyridoxal 5'-phosphate from pyridoxal
Step 1 of 1: pyridoxal kinase (EC 2.7.1.35). Genes: pdxY (O185_17960, U7QWN1)
  pyridoxal + ATP = pyridoxal 5'-phosphate + ADP + H(+) [RHEA:10224]

Sub-pathway: pyridoxal 5'-phosphate from pyridoxine 5'-phosphate
Step 1 of 1: pyridoxal 5'-phosphate synthase (EC 1.4.3.5). Genes: pdxH (O185_17970, U7QUN8)
  pyridoxine 5'-phosphate + O2 = pyridoxal 5'-phosphate + H2O2 [RHEA:15149]
  pyridoxamine 5'-phosphate + O2 + H2O = pyridoxal 5'-phosphate + H2O2 + NH4(+) [RHEA:15817]
